One subsystem of AGORA2 Parabacteroides johnsonii CL02T12C29, a genome-scale metabolic model of Parabacteroides johnsonii CL02T12C29, version 2.01: 3 reactions and 7 genes.
Reactions are grouped by the subsystem they have in other AGORA2 strains.

1. Superoxide Dismutase, EC 1.15.1.1
   2 H+ + 2 superoxide => Hydrogen peroxide + O2  (cytoplasm)
   Genes: HMPREF1077_RS13455

2. hydrogen peroxide reductase (thioredoxin), EC 1.11.1.7
   Hydrogen peroxide + Reduced thioredoxin => 2 H2O + Oxidized thioredoxin  (cytoplasm)
   Genes: HMPREF1077_RS00820 or HMPREF1077_RS13450 or HMPREF1077_RS12585 or HMPREF1077_RS03315

3. Hydrogen-Peroxide:Hydrogen-Peroxide Oxidoreductase Ec:1.11.1.6
   2 Hydrogen peroxide => 2 H2O + O2  (cytoplasm)
   Genes: HMPREF1077_RS13020 or WP_008157343.1 or HMPREF1077_RS13020 or WP_008157343.1

Subsystem: ROS detoxification